Sphingolipid metabolism - Rodentibacter pneumotropicus
KEGG pathway rpne00600
Organism: Rodentibacter pneumotropicus (Prokaryotes > Bacteria > other Gammaproteobacteria > Rodentibacter)
Derived from the reference map by orthology, which does not show that the pathway is active here.
Class: Metabolism > Lipid metabolism

Reactions
* Lactosylceramide => Glucosylceramide. Lactosylceramide + H2O <=> Glucosylceramide + D-Galactose (R03355, EC 3.2.1.23). Catalysed by beta-galactosidase: lacZ_1 (NCTC8284_02885).
* GM4 => Galactosylceramide. Galactosylceramide + N-Acetylneuraminate <=> GM4 + H2O (R04018, EC 3.2.1.18). Catalysed by sialidase-1: nanB_1 (NCTC8284_00002).
* GM3 => Lactosylceramide. Lactosylceramide + N-Acetylneuraminate <=> GM3 + H2O (R03491, EC 3.2.1.18). Catalysed by sialidase-1: nanB_1.
